guanosine nucleotides degradation I

Organism: Amborella trichopoda
Source: AmborellaCyc enzyme list, placed on PMN pathways by enzyme name (computationally predicted pathway/genome database)

Steps:
1. GMP + H2O => guanosine + phosphate (EC 3.1.3.5; RXN-7609)
   no enzyme is linked to this step in the database
2. H+ + H2O + guanosine => ammonium + xanthosine (EC 3.5.4.15; GUANOSINE-DEAMINASE-RXN)
   no enzyme is linked to this step in the database
3. xanthosine + H2O => D-ribofuranose + xanthine (EC 3.2.2.1; RXN0-363)
   no enzyme is linked to this step in the database
4. xanthine + NAD+ + H2O <=> urate + NADH + H+ (EC 1.17.1.4; RXN0-901)
   enzyme: xanthine:NAD+ oxidoreductase, encoded by V1.0_SCAFFOLD00022.369, V1.0_SCAFFOLD00076.36

Genes (2): V1.0_SCAFFOLD00022.369, V1.0_SCAFFOLD00076.36

Identifier: PWY-6607
Pathway class: Guanosine Nucleotide Degradation
Part of: superpathway of guanosine nucleotides degradation (plants)
Evidence in the reference record: computational

Summary (from the reference record of this pathway):
General Background The distinction between nucleoside degradation and salvage is not always straight forward. A general rule is that degradation pathways start with the nucleotide forms and convert them to simpler forms, eventually leading to complete mineralization, while salvage pathways start with either the nucleoside or the free base form, and convert those to the nucleotide forms. Nucleotide recycling is achieved by a combination of both types - a nucleotide is partially degraded via a degradation pathway, but the products are shuttled into a salvage pathway rather then towrds complete mineralization. About This Pathway In most plants, purine nucleotides are completely degraded to CO2 and ammonia via the ureides S-allantoin and allantoate. This degradation proceeds via the intermediates xanthine and urate. The initial step of GMP degradation in this pathway is the conversion of GMP to guanosine, which is degraded to xanthine via xanthosine. A different route from guanosine to xanthine is described in pathway guanosine nucleotides degradation II. Studies in tea leaves and cultured Catharanthus roseus cells showed that guanosine deaminase activity was much higher than that of guanine deaminase, indicating that degradation of GMP via the pathway depicted here is likely to be the major route in this plant. However, the guanosine deaminase enzymatic activity has not been reported from other sources. Regardless of the exact steps leading to its formation, xanthine is converted to urate by xanthine dehydrogenase [PMID 14726515], and the latter is converted to S-allantoin as described in urate degradation to allantoin.
